Pyruvate metabolism - Sphingobacterium psychroaquaticum
KEGG pathway spsc00620
Organism: Sphingobacterium psychroaquaticum (Prokaryotes > Bacteria > Bacteroidota > Sphingobacterium)
Projected from a reference pathway through KEGG orthologs, so not all of it need apply to this organism.
Class: Metabolism > Carbohydrate metabolism

[Pyruvate oxidation, pyruvate => acetyl-CoA (module M00307, complete in this genome)]
1) Pyruvate + Thiamin diphosphate => 2-(alpha-Hydroxyethyl)thiamine diphosphate. Pyruvate + Thiamin diphosphate <=> 2-(alpha-Hydroxyethyl)thiamine diphosphate + CO2 (R00014, EC 1.2.4.1). Catalysed by pyruvate dehydrogenase E1 component subunit alpha: pdhA (E2P86_02020); pyruvate dehydrogenase E1 component subunit beta: E2P86_17950.
2) 2-(alpha-Hydroxyethyl)thiamine diphosphate + Enzyme N6-(lipoyl)lysine <=> [Dihydrolipoyllysine-residue acetyltransferase] S-acetyldihydrolipoyllysine + Thiamin diphosphate (R03270, EC 1.2.4.1). Catalysed by pyruvate dehydrogenase E1 component subunit alpha: pdhA; pyruvate dehydrogenase E1 component subunit beta: E2P86_17950.
3) [Dihydrolipoyllysine-residue acetyltransferase] S-acetyldihydrolipoyllysine <=> Acetyl-CoA + Enzyme N6-(dihydrolipoyl)lysine. Acetyl-CoA + Enzyme N6-(dihydrolipoyl)lysine <=> CoA + [Dihydrolipoyllysine-residue acetyltransferase] S-acetyldihydrolipoyllysine (R02569, EC 2.3.1.12). Catalysed by pyruvate dehydrogenase E2 component (dihydrolipoyllysine-residue acetyltransferase): E2P86_02025.
Alternative to steps 1-3: Pyruvate => Acetyl-CoA. Pyruvate + CoA + NAD+ <=> Acetyl-CoA + CO2 + NADH + H+ (R00209, EC 1.2.1.104). Catalysed by pyruvate dehydrogenase E1 component subunit alpha: pdhA; pyruvate dehydrogenase E1 component subunit beta: E2P86_17950; dihydrolipoyl dehydrogenase: lpdA (E2P86_15130), lpdA (E2P86_15145); pyruvate dehydrogenase E2 component (dihydrolipoyllysine-residue acetyltransferase): E2P86_02025.
4) Enzyme N6-(dihydrolipoyl)lysine <=> Enzyme N6-(lipoyl)lysine. Enzyme N6-(dihydrolipoyl)lysine + NAD+ <=> Enzyme N6-(lipoyl)lysine + NADH + H+ (R07618, EC 1.8.1.4). Catalysed by dihydrolipoyl dehydrogenase: lpdA.

[CAM (Crassulacean acid metabolism), dark (module M00168, complete in this genome)]
1) Phosphoenolpyruvate + CO2 => Oxaloacetate. Orthophosphate + Oxaloacetate <=> H2O + Phosphoenolpyruvate + CO2 (R00345, EC 4.1.1.31). Catalysed by phosphoenolpyruvate carboxylase: E2P86_13795.
2) Oxaloacetate <=> (S)-Malate. (S)-Malate + NAD+ <=> Oxaloacetate + NADH + H+ (R00342, EC 1.1.1.37). Catalysed by malate dehydrogenase: E2P86_05270.

[Further reactions]
(S)-Malate <=> Pyruvate + CO2. (S)-Malate + NADP+ <=> Pyruvate + CO2 + NADPH + H+ (R00216, EC 1.1.1.40). Catalysed by malate dehydrogenase (oxaloacetate-decarboxylating)(NADP+): E2P86_02455.
Phosphoenolpyruvate => Pyruvate. ATP + Pyruvate <=> ADP + Phosphoenolpyruvate (R00200, EC 2.7.1.40). Catalysed by pyruvate kinase: pyk (E2P86_01990).
Acetyl phosphate => Acetate. Acetyl phosphate + H2O <=> Acetate + Orthophosphate (R00317, EC 3.6.1.7). Catalysed by acylphosphatase: E2P86_16100.
Acetate <=> Acetyl adenylate. ATP + Acetate <=> Diphosphate + Acetyl adenylate (R00316, EC 6.2.1.1). Catalysed by acetyl-CoA synthetase: acs (E2P86_14690).
Acetyl adenylate <=> Acetyl-CoA. Acetyl adenylate + CoA <=> AMP + Acetyl-CoA (R00236, EC 6.2.1.1). Catalysed by acetyl-CoA synthetase: acs.
Acetyl-CoA => Acetoacetyl-CoA. 2 Acetyl-CoA <=> CoA + Acetoacetyl-CoA (R00238, EC 2.3.1.9). Catalysed by acetyl-CoA C-acetyltransferase: E2P86_05430.
Pyruvate => Oxaloacetate. ATP + Pyruvate + HCO3- <=> ADP + Orthophosphate + Oxaloacetate (R00344, EC 6.4.1.1). Catalysed by pyruvate carboxylase: E2P86_12390.
Acetate <=> Acetyl-CoA. Succinyl-CoA + Acetate <=> Acetyl-CoA + Succinate (R10343, EC 2.8.3.18). Catalysed by succinyl-CoA:acetate CoA-transferase: E2P86_04590.
Acetyl-CoA => Malonyl-CoA. ATP + Acetyl-CoA + HCO3- <=> ADP + Orthophosphate + Malonyl-CoA (R00742, EC 6.4.1.2). Catalysed by acetyl-CoA carboxylase, biotin carboxylase subunit: accC (E2P86_02585); acetyl-CoA carboxylase carboxyl transferase subunit alpha: E2P86_09590; acetyl-CoA carboxylase carboxyl transferase subunit beta: E2P86_15665; acetyl-CoA carboxylase biotin carboxyl carrier protein: accB (E2P86_02590).
Acetyl-CoA => alpha-Isopropylmalate. alpha-Isopropylmalate + CoA <=> Acetyl-CoA + 3-Methyl-2-oxobutanoic acid + H2O (R01213, EC 2.3.3.13). Catalysed by 2-isopropylmalate synthase: E2P86_01575.
Oxaloacetate <=> Phosphoenolpyruvate. ATP + Oxaloacetate <=> ADP + Phosphoenolpyruvate + CO2 (R00341, EC 4.1.1.49). Catalysed by phosphoenolpyruvate carboxykinase (ATP): pckA (E2P86_15350).
Phosphoenolpyruvate => Pyruvate. Nucleoside triphosphate + Pyruvate <=> NDP + Phosphoenolpyruvate (R02320, EC 2.7.1.40). Catalysed by pyruvate kinase: pyk.
(S)-Malate <=> Fumarate. (S)-Malate <=> Fumarate + H2O (R01082, EC 4.2.1.2). Catalysed by fumarate hydratase, class II: fumC (E2P86_17370).
(S)-Malate <=> Oxaloacetate. (S)-Malate + FAD <=> Oxaloacetate + FADH2 (R01257, EC 1.1.5.4). Catalysed by malate dehydrogenase (quinone): E2P86_11820.
(S)-Lactate => Pyruvate. (S)-Lactate + 2 Ferricytochrome c <=> Pyruvate + 2 Ferrocytochrome c + 2 H+ (R00196, EC 1.1.2.3). Catalysed by L-lactate dehydrogenase (cytochrome): E2P86_01180.
Ethanol <=> Acetaldehyde. Ethanol + NADP+ <=> Acetaldehyde + NADPH + H+ (R00746, EC 1.1.1.2). Catalysed by alcohol dehydrogenase (NADP+): E2P86_13095.
Acetaldehyde <=> Acetate. Acetaldehyde + NAD+ + H2O <=> Acetate + NADH + H+ (R00710, EC 1.2.1.3). Catalysed by aldehyde dehydrogenase (NAD+): E2P86_05450.
Acetaldehyde <=> Acetate. Acetaldehyde + NADP+ + H2O <=> Acetate + NADPH + H+ (R00711, EC 1.2.1.-). Catalysed by aldehyde dehydrogenase: E2P86_04485.
Ethanol <=> Acetaldehyde. Ethanol + NAD+ <=> Acetaldehyde + NADH + H+ (R00754, EC 1.1.1.1). Catalysed by alcohol dehydrogenase, propanol-preferring: adhP (E2P86_04480), E2P86_10750.
(R)-S-Lactoylglutathione => (R)-Lactate. (R)-S-Lactoylglutathione + H2O <=> Glutathione + (R)-Lactate (R01736, EC 3.1.2.6). Catalysed by hydroxyacylglutathione hydrolase: E2P86_00215, E2P86_03205.

[Compounds on the reference map, across all species]
Pyruvate; Acetyl-CoA; Acetate; Oxaloacetate; Succinate; Formate; Thiamin diphosphate; Phosphoenolpyruvate; Malonyl-CoA; Acetaldehyde; Fumarate; (S)-Malate; (S)-Lactate; Acetyl phosphate; (R)-Lactate; Acetoacetyl-CoA; (S)-Lactaldehyde; Ethanol; Methylglyoxal; (R)-Lactaldehyde; (R)-2-Hydroxybutane-1,2,4-tricarboxylate; (R)-2-Ethylmalate; alpha-Isopropylmalate; Acetylenedicarboxylate; (R)-S-Lactoylglutathione; 2-Hydroxyethylenedicarboxylate; 2-(alpha-Hydroxyethyl)thiamine diphosphate; Acetyl adenylate; 2-Propylmalate; Enzyme N6-(lipoyl)lysine; Enzyme N6-(dihydrolipoyl)lysine; [Dihydrolipoyllysine-residue acetyltransferase] S-acetyldihydrolipoyllysine

[Modules complete in this genome]
CAM (Crassulacean acid metabolism), dark (M00168)
Pyruvate oxidation, pyruvate => acetyl-CoA (M00307)

[Related pathways]
Glycolysis / Gluconeogenesis; Citrate cycle (TCA cycle); Fatty acid biosynthesis; Alanine, aspartate and glutamate metabolism; Glycine, serine and threonine metabolism; Valine, leucine and isoleucine biosynthesis; Lysine biosynthesis; Glyoxylate and dicarboxylate metabolism; Propanoate metabolism; Butanoate metabolism; Nicotinate and nicotinamide metabolism
